MapMan bin: RNA biosynthesis > transcriptional regulation > transcriptional repression > PPD-KIX repressor complex > component PEAPOD
Species: Salvia bowleyana
Database: MapMan bin assignment (PLAZA 5.0)
Identifier: 15.5.51.7.1
Parent bin: RNA biosynthesis > transcriptional regulation > transcriptional repression > PPD-KIX repressor complex

Genes assigned to this bin (1):
- SalBow4G2540
